Organism: Daphnia galeata. Proteins placed by automatic annotation (unreviewed entries).

Other members. Genes: DGAL_LOCUS2491 (A0A8J2RCF9)

Pathway: FMN biosynthesis (cofactor biosynthesis) in Daphnia galeata.
